RIG-I-like receptor signaling pathway - Haliaeetus albicilla (white-tailed eagle)
KEGG pathway hald04622
Organism: Haliaeetus albicilla (white-tailed eagle) (Eukaryotes > Animals > Birds > Accipitriformes)
Genes are placed on KEGG's reference pathway by orthology. The organism may not use every step.
Class: Organismal Systems > Immune system

Interactions and regulation (reference wiring, genes placed by orthology):
TRIM25 activates RIGI by ubiquitination.
RIGI activates MAVS.
MAVS binds TRAF3, TRADD, TRAF2 and TRAF6.
TRADD binds TRAF3, TANK and the complex of FADD + RIPK1.
TRAF3 binds TANK.
TRAF6 activates MAP3K1.
MAP3K1 indirectly activates NFKB1, MAPK10/MAPK8/MAPK9 and MAPK11 group (MAPK11, MAPK12, MAPK14, MAPK13).
NFKB1 induces expression of 104324729 [IFNA]/104310525 [IFNA], 104319271 [IL8] group (104319271 [IL8], 104319272 [IL8], 104324955 [IL8], 104324136 [IL8]) and IL12A/IL12B.
CYLD inhibits RIGI.
RNF125 inhibits RIGI by ubiquitination.
ATG5 binds RIGI and MAVS.
STING1 binds MAVS.
DDX3X binds TBK1.
ADAR inhibits RNA.
RNF125 inhibits IFIH1 by ubiquitination.
IFIH1 activates MAVS.
ZNFX1 activates MAVS.
NLRX1 inhibits MAVS.
FADD activates the complex of CASP8/104322668 [CASP8] + CASP10.
The complex of CASP8/104322668 [CASP8] + CASP10 indirectly activates the complex of CHUK + IKBKB.
IKBKB phosphorylates NFKBIA.
NFKBIA dissociates from NFKB1.

Genes:
RIGI (104311658): probable ATP-dependent RNA helicase DDX58 isoform X1 [K12646; EC 5.6.2.6]
IFIH1 (104310812): interferon-induced helicase C domain-containing protein 1 isoform X1 [K12647; EC 5.6.2.6]
ZNFX1 (104317859): LOW QUALITY PROTEIN: NFX1-type zinc finger-containing protein 1 [K27391]
MAVS (104325917): uncharacterized protein LOC104325917 [K12648]
TRAF3 (104322048): TNF receptor-associated factor 3 isoform X1 [K03174]
TANK (104322865): TRAF family member-associated NF-kappa-B activator isoform X1 [K12650]
AZI2 (104315079): 5-azacytidine-induced protein 2 [K12651]
TBK1 (104317701): serine/threonine-protein kinase TBK1 [K05410; EC 2.7.11.10]
104324729: interferon beta-like [K05414]
104310525: interferon epsilon-like [K05414]
TRADD (104311901): tumor necrosis factor receptor type 1-associated DEATH domain protein [K03171]
FADD (104324374): FAS-associated death domain protein isoform X1 [K02373]
RIPK1 (104324445): receptor-interacting serine/threonine-protein kinase 1 isoform X1 [K02861; EC 2.7.11.1]
CASP8 (104319289): caspase-8-like [K04398; EC 3.4.22.61]
104322668: caspase-8-like [K04398; EC 3.4.22.61]
CASP10 (104322667): caspase-10 [K04400; EC 3.4.22.63]
CHUK (104315548): inhibitor of nuclear factor kappa-B kinase subunit alpha isoform X1 [K04467; EC 2.7.11.10]
IKBKB (104315998): inhibitor of nuclear factor kappa-B kinase subunit beta [K07209; EC 2.7.11.10]
NFKBIA (104323625): NF-kappa-B inhibitor alpha [K04734]
NFKB1 (104318563): nuclear factor NF-kappa-B p105 subunit [K02580]
TRAF2 (104317841): TNF receptor-associated factor 2 [K03173; EC 2.3.2.27]
TRAF6 (104316940): TNF receptor-associated factor 6 [K03175; EC 2.3.2.27]
MAP3K1 (104319316): mitogen-activated protein kinase kinase kinase 1 [K04416; EC 2.7.11.25]
MAPK10 (104324418): mitogen-activated protein kinase 10-like [K04440; EC 2.7.11.24]
MAPK8 (104317444): mitogen-activated protein kinase 8 isoform X1 [K04440; EC 2.7.11.24]
MAPK9 (104317803): mitogen-activated protein kinase 9 isoform X1 [K04440; EC 2.7.11.24]
MAPK11 (104314092): mitogen-activated protein kinase 11-like [K04441; EC 2.7.11.24]
MAPK12 (104317180): mitogen-activated protein kinase 12-like [K04441; EC 2.7.11.24]
MAPK14 (104323607): mitogen-activated protein kinase 14 [K04441; EC 2.7.11.24]
MAPK13 (104323608): mitogen-activated protein kinase 13 [K04441; EC 2.7.11.24]
104319271: interleukin-8 [K10030]
104319272: interleukin-8-like [K10030]
104324955: interleukin-8-like [K10030]
104324136: interleukin-8-like [K10030]
IL12A (104312900): interleukin-12 subunit alpha [K05406]
IL12B (104316525): interleukin-12 subunit beta [K05425]
ADAR (104311025): double-stranded RNA-specific adenosine deaminase [K12968; EC 3.5.4.37]
TRIM25 (104317711): E3 ubiquitin/ISG15 ligase TRIM25 isoform X1 [K10652; EC 2.3.2.27]
CYLD (104314832): ubiquitin carboxyl-terminal hydrolase CYLD isoform X1 [K08601; EC 3.4.19.12]
RNF125 (104313685): LOW QUALITY PROTEIN: E3 ubiquitin-protein ligase RNF125 [K12170; EC 2.3.2.27]
ATG5 (104324638): autophagy protein 5 [K08339]
NLRX1 (104315510): LOW QUALITY PROTEIN: NLR family member X1 [K12653]
STING1 (104323445): stimulator of interferon genes protein [K12654]
SIKE1 (104324898): suppressor of IKBKE 1 [K12656]
DDX3X (104319976): ATP-dependent RNA helicase DDX3X [K11594; EC 5.6.2.7]
PIN1 (104325085): peptidyl-prolyl cis-trans isomerase NIMA-interacting 1 [K09578; EC 5.2.1.8]
